MapMan bin: DNA damage response > nucleotide excision repair (NER) > global genome nucleotide excision repair (GG-NER)
Species: Miscanthus sinensis
Database: MapMan bin assignment (PLAZA 5.0)
Identifier: 14.6.1
Parent bin: DNA damage response > nucleotide excision repair (NER)
Child terms with annotated genes: DNA damage response > nucleotide excision repair (NER) > global genome nucleotide excision repair (GG-NER) > multifunctional centrin (CEN1/2) (3); DNA damage response > nucleotide excision repair (NER) > global genome nucleotide excision repair (GG-NER) > DNA repair protein (XPC) (2); DNA damage response > nucleotide excision repair (NER) > global genome nucleotide excision repair (GG-NER) > UV-damaged DNA-binding protein (UV-DDB) heterodimer (3)

DNA damage response > nucleotide excision repair (NER) > global genome nucleotide excision repair (GG-NER) > multifunctional centrin (CEN1/2) (3):
- Misin02G230300
- Misin04G357300
- MisinT454300

DNA damage response > nucleotide excision repair (NER) > global genome nucleotide excision repair (GG-NER) > DNA repair protein (XPC) (2):
Misin07G308700, Misin13G106500

DNA damage response > nucleotide excision repair (NER) > global genome nucleotide excision repair (GG-NER) > UV-damaged DNA-binding protein (UV-DDB) heterodimer (3):
- Misin05G083000
- Misin16G252000
- Misin06G084000
